# Phenylalanine, tyrosine and tryptophan biosynthesis - Herbaspirillum sp. meg3
KEGG pathway hee00400
Organism: Herbaspirillum sp. meg3 (Prokaryotes > Bacteria > Betaproteobacteria > Herbaspirillum)
The steps and any description are KEGG's general ones. This genome's genes are matched to them by orthology.
Class: Metabolism > Amino acid metabolism

## Shikimate pathway, phosphoenolpyruvate + erythrose-4P => chorismate (module M00022, complete in this genome)
1) Phosphoenolpyruvate + D-Erythrose 4-phosphate => 2-Dehydro-3-deoxy-D-arabino-heptonate 7-phosphate. Phosphoenolpyruvate + D-Erythrose 4-phosphate + H2O <=> 2-Dehydro-3-deoxy-D-arabino-heptonate 7-phosphate + Orthophosphate (R01826, EC 2.5.1.54). Catalysed by 3-deoxy-7-phosphoheptulonate synthase: hmeg3_06830.
2) 2-Dehydro-3-deoxy-D-arabino-heptonate 7-phosphate => 3-Dehydroquinate. 2-Dehydro-3-deoxy-D-arabino-heptonate 7-phosphate <=> 3-Dehydroquinate + Orthophosphate (R03083, EC 4.2.3.4). Catalysed by shikimate kinase / 3-dehydroquinate synthase: hmeg3_03175.
3) 3-Dehydroquinate <=> 3-Dehydroshikimate. 3-Dehydroquinate <=> 3-Dehydroshikimate + H2O (R03084, EC 4.2.1.10). Catalysed by 3-dehydroquinate dehydratase II: hmeg3_01560, aroQ (hmeg3_21750).
4) 3-Dehydroshikimate <=> Shikimate. Shikimate + NADP+ <=> 3-Dehydroshikimate + NADPH + H+ (R02413, EC 1.1.1.25). Catalysed by shikimate dehydrogenase: hmeg3_21710.
5) Shikimate => Shikimate 3-phosphate. ATP + Shikimate <=> ADP + Shikimate 3-phosphate (R02412, EC 2.7.1.71). Catalysed by shikimate kinase / 3-dehydroquinate synthase: hmeg3_03175.
6) Shikimate 3-phosphate <=> 5-O-(1-Carboxyvinyl)-3-phosphoshikimate. Phosphoenolpyruvate + Shikimate 3-phosphate <=> Orthophosphate + 5-O-(1-Carboxyvinyl)-3-phosphoshikimate (R03460, EC 2.5.1.19). Catalysed by 3-phosphoshikimate 1-carboxyvinyltransferase: aroA (hmeg3_17975).
7) 5-O-(1-Carboxyvinyl)-3-phosphoshikimate => Chorismate. 5-O-(1-Carboxyvinyl)-3-phosphoshikimate <=> Chorismate + Orthophosphate (R01714, EC 4.2.3.5). Catalysed by chorismate synthase: hmeg3_17270.

## Tryptophan biosynthesis, chorismate => tryptophan (module M00023, complete in this genome)
1) Chorismate => Anthranilate. Chorismate + Ammonia <=> Anthranilate + Pyruvate + H2O (R00985, EC 4.1.3.27). Catalysed by anthranilate synthase component I: hmeg3_04450; anthranilate synthase component II: hmeg3_04445. Alternatively: Chorismate + L-Glutamine <=> Anthranilate + Pyruvate + L-Glutamate (R00986, EC 4.1.3.27). Catalysed by anthranilate synthase component I: hmeg3_04450; anthranilate synthase component II: hmeg3_04445.
2) Anthranilate <=> N-(5-Phospho-D-ribosyl)anthranilate. N-(5-Phospho-D-ribosyl)anthranilate + Diphosphate <=> Anthranilate + 5-Phospho-alpha-D-ribose 1-diphosphate (R01073, EC 2.4.2.18). Catalysed by anthranilate phosphoribosyltransferase: trpD (hmeg3_04440).
3) N-(5-Phospho-D-ribosyl)anthranilate <=> 1-(2-Carboxyphenylamino)-1-deoxy-D-ribulose 5-phosphate (R03509, EC 5.3.1.24). Catalysed by phosphoribosylanthranilate isomerase: hmeg3_17220.
4) 1-(2-Carboxyphenylamino)-1-deoxy-D-ribulose 5-phosphate <=> Indoleglycerol phosphate. 1-(2-Carboxyphenylamino)-1-deoxy-D-ribulose 5-phosphate <=> Indoleglycerol phosphate + CO2 + H2O (R03508, EC 4.1.1.48). Catalysed by indole-3-glycerol phosphate synthase: hmeg3_04430.
5) Indoleglycerol phosphate <=> L-Tryptophan. L-Serine + Indoleglycerol phosphate <=> L-Tryptophan + D-Glyceraldehyde 3-phosphate + H2O (R02722, EC 4.2.1.20). Catalysed by tryptophan synthase alpha chain: hmeg3_17210; tryptophan synthase beta chain: trpB (hmeg3_17215).

## Phenylalanine biosynthesis, chorismate => phenylpyruvate => phenylalanine (module M00024, complete in this genome)
1) Chorismate <=> Prephenate (R01715, EC 5.4.99.5). Catalysed by chorismate mutase: hmeg3_14290; chorismate mutase / prephenate dehydratase: pheA (hmeg3_17990).
2) Prephenate => Phenylpyruvate. Prephenate <=> Phenylpyruvate + H2O + CO2 (R01373, EC 4.2.1.51, 4.2.1.91). Catalysed by cyclohexadienyl dehydratase: hmeg3_02475; chorismate mutase / prephenate dehydratase: pheA.
3) Phenylpyruvate <=> L-Phenylalanine. L-Phenylalanine + 2-Oxoglutarate <=> Phenylpyruvate + L-Glutamate (R00694, EC 2.6.1.1, 2.6.1.57, 2.6.1.9). Catalysed by aspartate aminotransferase: hmeg3_23520; histidinol-phosphate aminotransferase: hmeg3_00500, hmeg3_03490, hmeg3_17985; aromatic-amino-acid transaminase: hmeg3_08060.

## Tyrosine biosynthesis, chorismate => HPP => tyrosine (module M00025, complete in this genome)
1) Chorismate <=> Prephenate. Reaction R01715 (hmeg3_14290, pheA), as in step 1 of module M00024.
2) Prephenate <=> 3-(4-Hydroxyphenyl)pyruvate. Prephenate + NAD+ <=> 3-(4-Hydroxyphenyl)pyruvate + CO2 + NADH + H+ (R01728, EC 1.3.1.12). Catalysed by prephenate dehydrogenase: hmeg3_17980.
3) 3-(4-Hydroxyphenyl)pyruvate <=> L-Tyrosine. L-Tyrosine + 2-Oxoglutarate <=> 3-(4-Hydroxyphenyl)pyruvate + L-Glutamate (R00734, EC 2.6.1.1, 2.6.1.57, 2.6.1.9). Catalysed by aspartate aminotransferase: hmeg3_23520; histidinol-phosphate aminotransferase: hmeg3_00500, hmeg3_03490, hmeg3_17985; aromatic-amino-acid transaminase: hmeg3_08060.

## Further reactions
  Prephenate => L-Arogenate. Oxaloacetate + L-Arogenate <=> L-Aspartate + Prephenate (R01731, EC 2.6.1.57). Catalysed by aromatic-amino-acid transaminase: hmeg3_08060.
  L-Arogenate => L-Phenylalanine. L-Arogenate <=> L-Phenylalanine + H2O + CO2 (R00691, EC 4.2.1.51, 4.2.1.91). Catalysed by cyclohexadienyl dehydratase: hmeg3_02475; chorismate mutase / prephenate dehydratase: pheA.
  Indoleglycerol phosphate <=> Indole. Indoleglycerol phosphate <=> Indole + D-Glyceraldehyde 3-phosphate (R02340, EC 4.2.1.20). Catalysed by tryptophan synthase alpha chain: hmeg3_17210; tryptophan synthase beta chain: trpB.
  Indole => L-Tryptophan. L-Serine + Indole <=> L-Tryptophan + H2O (R00674, EC 4.2.1.20). Catalysed by tryptophan synthase alpha chain: hmeg3_17210; tryptophan synthase beta chain: trpB.
  L-Phenylalanine => L-Tyrosine. Tetrahydrobiopterin + L-Phenylalanine + Oxygen <=> Dihydrobiopterin + L-Tyrosine + H2O (R01795, EC 1.14.16.1). Catalysed by phenylalanine-4-hydroxylase: hmeg3_02925.

## Modules complete in this genome
  Shikimate pathway, phosphoenolpyruvate + erythrose-4P => chorismate (M00022)
  Tryptophan biosynthesis, chorismate => tryptophan (M00023)
  Phenylalanine biosynthesis, chorismate => phenylpyruvate => phenylalanine (M00024)
  Tyrosine biosynthesis, chorismate => HPP => tyrosine (M00025)
